# ccr6a
Organism: Danio rerio

Ligands in cell-cell communication lists:
ccl20b: listed by ConnectomeDB2025; inferred from the human pair; PMID 10521347, 12081481, 9169459, 9223454, 9294137